Organism: Mus musculus (translated from human by orthology)

Regulation collected from pathway and interaction resources:
1. Binding partners, no direction known: Fyn [DOMINO, SPIKE; PMID 17474147]; Nck1 [DOMINO, SPIKE; PMID 17474147]

Target: Tulp1
Identifier: Q9Z273
Protein name: Tubby-related protein 1